Organism: Clostridium cylindrosporum DSM 605. Proteins placed by automatic annotation (unreviewed entries).

Sub-pathway: UDP-N-acetyl-alpha-D-glucosamine from N-acetyl-alpha-D-glucosamine 1-phosphate
Step 1 of 1: UDP-N-acetylglucosamine diphosphorylase (EC 2.7.7.23); glucosamine-1-phosphate N-acetyltransferase (EC 2.3.1.157). Genes: glmU (CLCY_4c00390, A0A0J8D877)
  N-acetyl-alpha-D-glucosamine 1-phosphate + UTP + H(+) = UDP-N-acetyl-alpha-D-glucosamine + diphosphate [RHEA:13509]
  alpha-D-glucosamine 1-phosphate + acetyl-CoA = N-acetyl-alpha-D-glucosamine 1-phosphate + CoA + H(+) [RHEA:13725]

Pathway: UDP-N-acetyl-alpha-D-glucosamine biosynthesis (nucleotide-sugar biosynthesis) in Clostridium cylindrosporum DSM 605.
